# Amino sugar and nucleotide sugar metabolism - Leptotrichia rugosa
KEGG pathway lrug00520
Organism: Leptotrichia rugosa (Prokaryotes > Bacteria > Fusobacteriota > Leptotrichia)
Projected from a reference pathway through KEGG orthologs, so not all of it need apply to this organism.
Only part of this genome's gene assignments is listed here.
Class: Metabolism > Glycan biosynthesis and metabolism

UDP-MurNAc biosynthesis, Fru-6P => UDP-MurNAc (module M00995, complete in this genome)
1) D-Fructose 6-phosphate => D-Glucosamine 6-phosphate. L-Glutamine + D-Fructose 6-phosphate <=> L-Glutamate + D-Glucosamine 6-phosphate (R00768, EC 2.6.1.16). Catalysed by glutamine---fructose-6-phosphate transaminase (isomerizing): glmS (AB8B22_09495).
2) D-Glucosamine 6-phosphate <=> alpha-D-Glucosamine 1-phosphate. alpha-D-Glucosamine 1-phosphate <=> D-Glucosamine 6-phosphate (R02060, EC 5.4.2.10). Catalysed by phosphoglucosamine mutase: glmM (AB8B22_02750).
3) alpha-D-Glucosamine 1-phosphate => N-Acetyl-alpha-D-glucosamine 1-phosphate. Acetyl-CoA + alpha-D-Glucosamine 1-phosphate <=> CoA + N-Acetyl-alpha-D-glucosamine 1-phosphate (R05332, EC 2.3.1.157). Catalysed by bifunctional UDP-N-acetylglucosamine pyrophosphorylase / glucosamine-1-phosphate N-acetyltransferase: glmU (AB8B22_10055).
4) N-Acetyl-alpha-D-glucosamine 1-phosphate => UDP-N-acetyl-alpha-D-glucosamine. UTP + N-Acetyl-alpha-D-glucosamine 1-phosphate <=> Diphosphate + UDP-N-acetyl-alpha-D-glucosamine (R00416, EC 2.7.7.23). Catalysed by bifunctional UDP-N-acetylglucosamine pyrophosphorylase / glucosamine-1-phosphate N-acetyltransferase: glmU.
5) UDP-N-acetyl-alpha-D-glucosamine => UDP-N-acetyl-3-(1-carboxyvinyl)-D-glucosamine. Phosphoenolpyruvate + UDP-N-acetyl-alpha-D-glucosamine <=> UDP-N-acetyl-3-(1-carboxyvinyl)-D-glucosamine + Orthophosphate (R00660, EC 2.5.1.7). Catalysed by UDP-N-acetylglucosamine 1-carboxyvinyltransferase: murA (AB8B22_02125).
6) UDP-N-acetyl-3-(1-carboxyvinyl)-D-glucosamine => UDP-N-acetylmuramate. UDP-N-acetylmuramate + NAD+ <=> UDP-N-acetyl-3-(1-carboxyvinyl)-D-glucosamine + NADH + H+ (R03191, EC 1.3.1.98). Catalysed by UDP-N-acetylmuramate dehydrogenase: murB (AB8B22_10545). Alternatively: UDP-N-acetylmuramate + NADP+ <=> UDP-N-acetyl-3-(1-carboxyvinyl)-D-glucosamine + NADPH + H+ (R03192, EC 1.3.1.98). Catalysed by UDP-N-acetylmuramate dehydrogenase: murB.

Further reactions
D-Glucose 1-phosphate <=> UDP-glucose. UTP + D-Glucose 1-phosphate <=> Diphosphate + UDP-glucose (R00289, EC 2.7.7.9). Catalysed by UTP--glucose-1-phosphate uridylyltransferase: galU (AB8B22_00230), galU (AB8B22_05065).
UDP-glucose <=> UDP-alpha-D-galactose (R00291, EC 5.1.3.2). Catalysed by UDP-glucose 4-epimerase: galE (AB8B22_10110).
N-Acetyl-D-glucosamine 6-phosphate => D-Glucosamine 6-phosphate. N-Acetyl-D-glucosamine 6-phosphate + H2O <=> D-Glucosamine 6-phosphate + Acetate (R02059, EC 3.5.1.25). Catalysed by N-acetylglucosamine-6-phosphate deacetylase: nagA (AB8B22_04470).
N-Acetyl-D-glucosamine => N-Acetyl-D-glucosamine 6-phosphate. Protein N(pi)-phospho-L-histidine + N-Acetyl-D-glucosamine <=> Protein histidine + N-Acetyl-D-glucosamine 6-phosphate (R05199, EC 2.7.1.193). Catalysed by sugar PTS system EIIA component: AB8B22_03930.
N-Acetylmuramic acid 6-phosphate <=> N-Acetyl-D-glucosamine 6-phosphate. (R)-Lactate + N-Acetyl-D-glucosamine 6-phosphate <=> N-Acetylmuramic acid 6-phosphate + H2O (R08555, EC 4.2.1.126). Catalysed by N-acetylmuramic acid 6-phosphate etherase: murQ (AB8B22_00870).
N-Acetylmuramate => N-Acetylmuramic acid 6-phosphate. N-Acetylmuramate + Protein N(pi)-phospho-L-histidine <=> N-Acetylmuramic acid 6-phosphate + Protein histidine (R08559, EC 2.7.1.192). Catalysed by sugar PTS system EIIA component: AB8B22_03930.
D-Glucose 1-phosphate => dTDP-glucose. dTTP + D-Glucose 1-phosphate <=> Diphosphate + dTDP-glucose (R02328, EC 2.7.7.24). Catalysed by glucose-1-phosphate thymidylyltransferase: rfbA (AB8B22_00160).
D-Mannose => D-Mannose 6-phosphate. Protein N(pi)-phospho-L-histidine + D-Mannose <=> Protein histidine + D-Mannose 6-phosphate (R02630, EC 2.7.1.191). Catalysed by mannose PTS system EIID component: manZ (AB8B22_10715).
D-Fructose => D-Fructose 6-phosphate. ATP + D-Fructose <=> ADP + D-Fructose 6-phosphate (R00760, EC 2.7.1.4). Catalysed by fructokinase: AB8B22_02605.
D-Glucose => alpha-D-Glucose 6-phosphate. Protein N(pi)-phospho-L-histidine + D-Glucose <=> Protein histidine + alpha-D-Glucose 6-phosphate (R02738, EC 2.7.1.199). Catalysed by sugar PTS system EIIA component: AB8B22_03930.

Modules complete in this genome
UDP-Glc biosynthesis, Glc => UDP-Glc (M00549)
UDP-GlcNAc biosynthesis, prokaryotes, Fru-6P => UDP-GlcNAc (M00909)
UDP-MurNAc biosynthesis, Fru-6P => UDP-MurNAc (M00995)
